Heparin biosynthesis in Bombus vosnesenskii

Class: Glycan metabolism. Proteins placed by automatic annotation (unreviewed entries).

Member: heparosan-N-sulfate-glucuronate 5-epimerase (EC 5.1.3.17). Genes: LOC117231548 (A0A6J3K0B9)
  [heparosan-N-sulfate](n) = [heparan-N-sulfate](n) [RHEA:20197]
Other members. Genes: LOC117232311 (A0A6J3K5Q7)
